Organism: Oryza alta
Source: MapMan bin assignment (PLAZA 5.0)

Nucleoporin (2):
GWHGAZTO052779, GWHGAZTO099176

Nucleoporin (1):
GWHGAZTO020131

MapMan bin: Protein translocation > nucleus > nucleocytoplasmic transport > nuclear pore complex (NPC) > transmembrane ring
Identifier: 23.5.1.1.4
Parent bin: Protein translocation > nucleus > nucleocytoplasmic transport > nuclear pore complex (NPC)
Child terms with annotated genes: Protein translocation > nucleus > nucleocytoplasmic transport > nuclear pore complex (NPC) > transmembrane ring > nucleoporin (GP210) (2); Protein translocation > nucleus > nucleocytoplasmic transport > nuclear pore complex (NPC) > transmembrane ring > nucleoporin (NDC1) (1)
